A KEGG organism pathway
Organism: Vibrio sabulosilitoris MAO6
Projected from a reference pathway through KEGG orthologs, so not all of it need apply to this organism.
Only part of this genome's gene assignments is listed here.

Reactions
  L-Asparagine => L-Aspartate. L-Asparagine + H2O <=> L-Aspartate + Ammonia (R00485, EC 3.5.1.1). Catalysed by L-asparaginase: ansA (MAO6_14480).

This pathway is Cyanoamino acid metabolism - Vibrio sabulosilitoris MAO6.
KEGG pathway vsb00460
Class: Metabolism > Metabolism of other amino acids
